Pathway: Base excision repair - Nocardia cyriacigeorgica
KEGG pathway ncy03410
Organism: Nocardia cyriacigeorgica (Prokaryotes > Bacteria > Actinomycetota > Nocardia)
Genes are placed on KEGG's reference pathway by orthology. The organism may not use every step.
Class: Genetic Information Processing > Replication and repair

Genes
NOCYR_0324: endonuclease III [K10773; EC 3.2.2.-, 4.2.99.18]
ung (NOCYR_3920): Uracil-DNA glycosylase (UDG) [K03648; EC 3.2.2.27]
mutY (NOCYR_0438): A/G-specific adenine glycosylase [K03575; EC 3.2.2.31]
NOCYR_2178: 3-methyladenine DNA glycosylase [K03652; EC 3.2.2.21]
mutM (NOCYR_3898): formamidopyrimidine-DNA glycosylase [K10563; EC 3.2.2.23, 4.2.99.18]
NOCYR_4780: putative formamidopyrimidine-DNA glycosylase [K10563; EC 3.2.2.23, 4.2.99.18]
NOCYR_1041: DNA glycosylase [K05522; EC 3.2.2.-, 4.2.99.18]
NOCYR_1339: DNA glycosylase [K05522; EC 3.2.2.-, 4.2.99.18]
ada (NOCYR_4550): regulatory protein ada [K13529; EC 3.2.2.21]
tag (NOCYR_4465): 3-methyladenine glycosylase [K01246; EC 3.2.2.20]
NOCYR_2222: conserved protein of unknown function [K21929; EC 3.2.2.27]
NOCYR_4706: Putative Uracil-DNA glycosylase [K21929; EC 3.2.2.27]
NOCYR_0994: Exodeoxyribonuclease III [K01142; EC 3.1.11.2]
xthA (NOCYR_5128): Exodeoxyribonuclease III XTHA (EXONUCLEASE III) (EXO III) (AP ENDONUCLEASE VI) [K01142; EC 3.1.11.2]
nfo (NOCYR_4375): endonuclease IV [K01151; EC 3.1.21.2]
polA (NOCYR_2089): DNA polymerase I [K02335; EC 2.7.7.7]
ligA (NOCYR_3998): DNA ligase [K01972; EC 6.5.1.2]
